Pathway: Amino sugar and nucleotide sugar metabolism - Rohdeia mirabilis Pla163
KEGG pathway rmj00520
Organism: Rohdeia mirabilis Pla163
The steps and any description are KEGG's general ones. This genome's genes are matched to them by orthology.
Only part of this genome's gene assignments is listed here.
Class: Metabolism > Glycan biosynthesis and metabolism

Reactions
- UDP-glucose => UDP-glucuronate. UDP-glucose + H2O + 2 NAD+ <=> UDP-glucuronate + 2 NADH + 2 H+ (R00286, EC 1.1.1.22). Catalysed by UDPglucose 6-dehydrogenase: tuaD (Pla163_34500).
- UDP-glucose <=> UDP-alpha-D-galactose (R00291, EC 5.1.3.2). Catalysed by UDP-glucose 4-epimerase: galE (Pla163_20750).
